UDP-alpha-D-xylose biosynthesis in Acromyrmex heyeri

Class: Nucleotide-sugar biosynthesis. Proteins placed by automatic annotation (unreviewed entries).

Sub-pathway: UDP-alpha-D-xylose from UDP-alpha-D-glucuronate
Step 1 of 1: UDP-glucuronate decarboxylase (EC 4.1.1.35). Genes: Uxs1 (G6Z77_0004454, A0A836FJK5)
  UDP-alpha-D-glucuronate + H(+) = UDP-alpha-D-xylose + CO2 [RHEA:23916]
